Hallmark of cancer: sustaining proliferative signaling
Organism: Mus musculus. WikiPathways WP5475.
This pathway was inferred from Homo sapiens pathway WP5475.gpml (WP5475_r20261122115409) with a 98.0% conversion rate.
Classified as: cancer pathway; signaling pathway

The proliferative signalling is one of the hallmarks of cancer.

Steps of the pathway (the order is not curated; it follows the arrows of the diagram):
1. Fzd6 inhibits Gsk3b:Phosphate:Apc:Csnk1a1:Axin2 complex
2. Gsk3b:Phosphate:Apc:Csnk1a1:Axin2 complex stimulates Ctnnb1 [nucleus]
3. Gsk3b:Phosphate:Apc:Csnk1a1:Axin2 complex inhibits Jup:Ctnnb1 complex
4. Ctnnb1 [nucleus] leads to Proteosomal Degradation
5. Ctnnb1 [nucleus] binds Bcl9:Pygo1 complex
6. Bcl9:Pygo1 complex stimulates Tcf3:Lef1 complex
7. Tcf3:Lef1 complex leads to Sall4 [nucleus]
8. Tcf3:Lef1 complex leads to Ccnd1 [nucleus]
9. Tcf3:Lef1 complex leads to Myc [nucleus]
10. Tcf3:Lef1 complex leads to Ppard (1810013A23Rik) [nucleus]
11. Sall4 [nucleus] stimulates Jup:Ctnnb1 complex
12. (Fgfr2, Kdr, Insr, Fgfr3, Igf1r, Kit, Fgfr1, Epha2, Egfr, Csf1r, Fgfr4, Flt1, Flt4, Ngfr, Met, Pdgfra, Pdgfrb, Tek, Flt3, Ntrk1, Ntrk2) leads to (Pik3ca, Pik3cb, Pik3cd, Pik3cg)
13. (Fgfr2, Kdr, Insr, Fgfr3, Igf1r, Kit, Fgfr1, Epha2, Egfr, Csf1r, Fgfr4, Flt1, Flt4, Ngfr, Met, Pdgfra, Pdgfrb, Tek, Flt3, Ntrk1, Ntrk2) leads to Hras
14. (Fgfr2, Kdr, Insr, Fgfr3, Igf1r, Kit, Fgfr1, Epha2, Egfr, Csf1r, Fgfr4, Flt1, Flt4, Ngfr, Met, Pdgfra, Pdgfrb, Tek, Flt3, Ntrk1, Ntrk2) leads to Stat3:Jak2 complex
15. Hras leads to Hras
16. Stat3:Jak2 complex leads to (Akt2, Akt3, Akt1)
17. (Akt2, Akt3, Akt1) leads to Akt1s1:Telo2:Tti1:Mlst8:Deptor:Mtor:Rptor complex
18. (Akt2, Akt3, Akt1) leads to Gsk3b:Phosphate:Apc:Csnk1a1:Axin2 complex
19. (Akt2, Akt3, Akt1) leads to Mdm2 [nucleus] (PMID 26358421)
20. (Akt2, Akt3, Akt1) inhibits Foxo1
21. (Akt2, Akt3, Akt1) inhibits (Tsc1, Tsc2)
22. (Akt2, Akt3, Akt1) leads to Chuk:Ikbkb {P}:Ikbkg complex (PMID 26078352)
23. Mdm2 [nucleus] leads to Mdm2 [nucleus]
24. Mdm2 [nucleus] inhibits Cdkn1a [nucleus] (PMID 26358421)
25. Mdm2 [nucleus] leads to (Akt2, Akt3, Akt1) (PMID 26358421)
26. Mdm2 [nucleus] inhibits Trp53 [nucleus]
27. Trp53 [nucleus] leads to Mdm2 [nucleus] (PMID 27282309)
28. (Tsc1, Tsc2) leads to Rheb
29. Rheb leads to Akt1s1:Telo2:Tti1:Mlst8:Deptor:Mtor:Rptor complex
30. Ulk2 inhibits Akt1s1:Telo2:Tti1:Mlst8:Deptor:Mtor:Rptor complex
31. AML1:Runx1t1 complex stimulates Jup:Ctnnb1 complex
32. Rara:Pml complex stimulates Jup:Ctnnb1 complex
33. Zbtb16:Rara complex stimulates Jup:Ctnnb1 complex
34. Ptk2:Src complex leads to (Pik3ca, Pik3cb, Pik3cd, Pik3cg) (PMID 32882916)
35. Ptk2:Src complex leads to Hras (PMID 32882916)
36. GTP:Hras complex leads to Raf1 (PMID 23395095)
37. Raf1 leads to (Map2k1, Map2k2) (PMID 23395095)
38. (Map2k1, Map2k2) leads to (Mapk3, Mapk1) (PMID 23395095, 32882916)
39. IL11 leads to Il6
40. Il6 binds Il6ra
41. Il6ra is converted to Stat3:Jak2 complex
42. Rela:Nfkbia:Rel:Nfkb1:Nfkbie complex modifies Rela:Nfkbia {P}:Rel:Nfkb1:Nfkbie {P} complex (stimulated by Chuk:Ikbkb {P}:Ikbkg complex)
43. Rela:Nfkbia {P}:Rel:Nfkb1:Nfkbie {P} complex is converted to Rela:Rel:Nfkb1 complex
44. Retn leads to (Pik3ca, Pik3cb, Pik3cd, Pik3cg)
45. Retn leads to (Raf1, Braf)
46. Retn leads to Chuk:Ikbkb {P}:Ikbkg complex
47. GDP is converted to GTP (requires (Sos2, Sos1); PMID 25323927, 17540168, 17112607, 29610148)
48. Kras stimulates Raf1 (PMID 25907612, 15664191)
49. Kras stimulates Braf (stimulated by Ksr1; PMID 25907612, 15664191, 29433126)
50. Braf stimulates (Map2k2, Map2k1) (PMID 17112607, 18668205, 25907612)
51. (Map2k2, Map2k1) stimulates Mapk3 (PMID 17112607, 18668205, 25907612)
52. Mapk3 stimulates Mapk3 [nucleus] (PMID 17112607, 18668205)
53. Mapk3 inhibits Braf (PMID 15664191, 19933846)
54. Mapk3 inhibits Garem2
55. Mapk3 [nucleus] stimulates (Elk1, Fos, Myc, Jun) (PMID 17112607, 18668205)
56. Garem2 stimulates (Sos2, Sos1) (PMID 17112607, 25323927)
57. PIP3 leads to PIP2 (inhibited by Pten)
58. PIP3 leads to (Akt2, Akt3, Akt1)
59. PIP2 leads to PIP3 (catalysed by (Pik3ca, Pik3cb, Pik3cd, Pik3cg))

Also drawn, without a connecting line: Shc1; Grb2; Sos1

Gene products (99): Il11, Trp53, Retn, Raf1, Hras, Grb2, Tsc1, Shc1, Ulk2, Foxo1, Mapk3, Ptk2, Rheb, Map2k1, Tsc2, Src, Pten, Sos1, Pik3ca, Pik3cb, Pik3cd, Pik3cg, Mapk1, Map2k2, Akt1s1, Telo2, Tti1, Mlst8, Deptor, Mtor, Rptor, Mdm2, Cdkn1a, Fgfr2, Kdr, Insr, Fgfr3, Igf1r, Kit, Fgfr1, Epha2, Egfr, Csf1r, Fgfr4, Flt1, Flt4, Ngfr, Met, Pdgfra, Pdgfrb, Tek, Flt3, Ntrk1, Ntrk2, Il6, Akt2, Stat3, Akt3, Akt1, Il6ra, Jak2, Rela, Nfkbia, Rel, Nfkb1, Nfkbie, Chuk, Ikbkb, Ikbkg, Jup, Myc, Tcf3, Lef1, 1810013A23Rik, Gsk3b, Fzd6, Wnt1, Rara, Zbtb16, Ccnd1, Bcl9, Runx1t1, Pml, Ctnnb1, Lrp6, Apc, Csnk1a1, Lrp5, Axin2, Sall4, Pygo1, Ksr1, Elk1, Fos, Jun, Kras, Sos2, Braf, Garem2

Small molecules: PIP3 (CHEBI:16618), GDP (CHEBI:17552), PIP2 (CHEBI:18348), GTP (CHEBI:37565), Phosphate (HMDB0001429), GTP (CHEBI:15996)

Diagram labels: PI3K; Activation of Wnt Pathway; Transcription
Notes on components:
- Tcf3: TCF Not Specified
- Lef1: LEF Not Specified
- Fzd6: Frizzled Not Specified
- Wnt1: Wnt Not Specified
- Pygo1: PYGO Not Specified
- Kras: RAS protein has three isoforms ( K,N and H RAS). the isoforms differ in ability of activating RAF protein, the isoform which is responsable the most of activating of Raf protein is Kras> also, HRAS has the ability of activating the RAF proteins but less efficiently than KRAS. (PMID: 9727023)
- Mapk3: Also known as ERK
Literature for components:
- Ulk2: PMID 31283845
- Rptor: PMID 27507853
- Ksr1: PMID 29433126
- Kras: PMID 17540175, 21924373, 3283542, 22589270, 9727023, 11278702, 3283656, 10468914, 12866375, 26878173, 10951588, 16785999, 25323927
- Map2k1: PMID 15781663
- Sos2: PMID 17112607
- Mapk3: PMID 19933846, 15781663
- Shc1: PMID 15982921
- Braf: PMID 25907612, 19933846, 14602780, 12670889, 15781663, 28323937
- Sos1: PMID 17112607
- Garem2: PMID 15982921
References:
- Huleihel M et al. (1986) Characterization of murine A-raf, a new oncogene related to the v-raf oncogene. Mol Cell Biol. PMID 3491291
- Benedetti S et al. (2015) Reactive oxygen species a double-edged sword for mesothelioma. Oncotarget. PMID 26078352
- Carbone M et al. (2019) Mesothelioma: Scientific clues for prevention, diagnosis, and therapy. CA Cancer J Clin. PMID 31283845
- Cakiroglu E et al. (2020) Genomics and Functional Genomics of Malignant Pleural Mesothelioma. Int J Mol Sci. PMID 32882916
- Cox AD et al. (2014) Drugging the undruggable RAS: Mission possible? Nat Rev Drug Discov. PMID 25323927
- Bos JL (1988) The ras gene family and human carcinogenesis. Mutat Res. PMID 3283542
- Melo M et al. (2017) TERT, BRAF, and NRAS in Primary Thyroid Cancer and Metastatic Disease. J Clin Endocrinol Metab. PMID 28323937
- Walsh AB et al. (2001) Differential activation of the Rac pathway by Ha-Ras and K-Ras. J Biol Chem. PMID 11278702
- Yan J et al. (1998) Ras isoforms vary in their ability to activate Raf-1 and phosphoinositide 3-kinase. J Biol Chem. PMID 9727023
- Shaul YD et al. (2007) The MEK/ERK cascade: from signaling specificity to diverse functions. Biochim Biophys Acta. PMID 17112607
- Nikiforova MN et al. (2003) BRAF mutations in thyroid tumors are restricted to papillary carcinomas and anaplastic or poorly differentiated carcinomas arising from papillary carcinomas. J Clin Endocrinol Metab. PMID 14602780
- Marie-Claude Jaurand et al. (2015) Biomolecular Pathways and Malignant Pleural Mesothelioma Malignant Pleural Mesothelioma: Present Status and Future Directions. DOI 10.2174/9781681081946116010017
- Suárez HG et al. (1988) Detection of activated ras oncogenes in human thyroid carcinomas. Oncogene. PMID 3283656
- Rapp UR et al. (1983) Structure and biological activity of v-raf, a unique oncogene transduced by a retrovirus. Proc Natl Acad Sci U S A. PMID 6308607
- Prior IA et al. (2012) A comprehensive survey of Ras mutations in cancer. Cancer Res. PMID 22589270
- Hylebos M et al. (2016) The Genetic Landscape of Malignant Pleural Mesothelioma: Results from Massively Parallel Sequencing. J Thorac Oncol. PMID 27282309
- Esapa CT et al. (1999) Prevalence of Ras mutations in thyroid neoplasia. Clin Endocrinol (Oxf). PMID 10468914
- Arighi E et al. (2005) RET tyrosine kinase signaling in development and cancer. Cytokine Growth Factor Rev. PMID 15982921
- Bandaru P et al. (2019) The Interdependent Activation of Son-of-Sevenless and Ras. Cold Spring Harb Perspect Med. PMID 29610148
- Lavoie H et al. (2015) Regulation of RAF protein kinases in ERK signalling. Nat Rev Mol Cell Biol. PMID 25907612
- Dougherty MK et al. (2005) Regulation of Raf-1 by direct feedback phosphorylation. Mol Cell. PMID 15664191
- Zhu Z et al. (2003) Molecular profile and clinical-pathologic features of the follicular variant of papillary thyroid carcinoma. An unusually high prevalence of ras mutations. Am J Clin Pathol. PMID 12866375
- Saavedra HI et al. (2000) The RAS oncogene induces genomic instability in thyroid PCCL3 cells via the MAPK pathway. Oncogene. PMID 10951588
- Kato S et al. (2016) Genomic Landscape of Malignant Mesotheliomas. Mol Cancer Ther. PMID 27507853
- Kimura ET et al. (2003) High prevalence of BRAF mutations in thyroid cancer: genetic evidence for constitutive activation of the RET/PTC-RAS-BRAF signaling pathway in papillary thyroid carcinoma. Cancer Res. PMID 12670889
- Urso L et al. (2016) Critical review about MDM2 in cancer: Possible role in malignant mesothelioma and implications for treatment. Crit Rev Oncol Hematol. PMID 26358421
- Bos JL et al. (2007) GEFs and GAPs: critical elements in the control of small G proteins. Cell. PMID 17540168
- Prior IA et al. (2012) Ras trafficking, localization and compartmentalized signalling. Semin Cell Dev Biol. PMID 21924373
- Lavoie H et al. (2018) MEK drives BRAF activation through allosteric control of KSR proteins. Nature. PMID 29433126
- Ritt DA et al. (2010) Impact of feedback phosphorylation and Raf heterodimerization on normal and mutant B-Raf signaling. Mol Cell Biol. PMID 19933846
- Krishna M et al. (2008) The complexity of mitogen-activated protein kinases (MAPKs) made simple. Cell Mol Life Sci. PMID 18668205
- Ikawa S et al. (1988) B-raf, a new member of the raf family, is activated by DNA rearrangement. Mol Cell Biol. PMID 3043188
- Mitsutake N et al. (2005) Conditional BRAFV600E expression induces DNA synthesis, apoptosis, dedifferentiation, and chromosomal instability in thyroid PCCL3 cells. Cancer Res. PMID 15781663
- Mossman BT et al. (2013) New insights into understanding the mechanisms, pathogenesis, and management of malignant mesotheliomas. Am J Pathol. PMID 23395095
- Vitagliano D et al. (2006) Thyroid targeting of the N-ras(Gln61Lys) oncogene in transgenic mice results in follicular tumors that progress to poorly differentiated carcinomas. Oncogene. PMID 16785999
- Gupta S et al. (2007) Binding of ras to phosphoinositide 3-kinase p110alpha is required for ras-driven tumorigenesis in mice. Cell. PMID 17540175
- Landa I et al. (2016) Genomic and transcriptomic hallmarks of poorly differentiated and anaplastic thyroid cancers. J Clin Invest. PMID 26878173